# Monocarboxylate transporter (EG:103B4.3 protein, Mct1, UniProt O46039)

Organism: Drosophila melanogaster

## Transport
L-Lactic acid: Cytosol => Extracellular Space; transporter in Cell Membrane